# Nucleotide excision repair - Eucyclogobius newberryi (tidewater goby)
KEGG pathway eny03420
Organism: Eucyclogobius newberryi (tidewater goby) (Eukaryotes > Animals > Fishes > other Teleostei)
Projected from a reference pathway through KEGG orthologs, so not all of it need apply to this organism.
Class: Genetic Information Processing > Replication and repair

Genes
- cdk7 (140347163): cyclin-dependent kinase 7 [K02202; EC 2.7.11.22, 2.7.11.23]
- pole (140346632): DNA polymerase epsilon subunit 1 [K02324; EC 2.7.7.7]
- pole2 (140379574): DNA polymerase epsilon subunit 2 [K02325; EC 2.7.7.7]
- pole3 (140381247): DNA polymerase epsilon subunit 3 [K02326; EC 2.7.7.7]
- pold1 (140357977): DNA polymerase delta subunit 1 [K02327; EC 2.7.7.7]
- pold2 (140346447): DNA polymerase delta subunit 2 [K02328]
- polr2a (140371743): DNA-directed RNA polymerase II subunit RPB1 [K03006; EC 2.7.7.6]
- polr2l (140381570): DNA-directed RNA polymerases I, II, and III subunit RPABC5 [K03007]
- polr2j (140354832): DNA-directed RNA polymerase II subunit RPB11 [K03008]
- polr2k (140361441): DNA-directed RNA polymerases I, II, and III subunit RPABC4 [K03009]
- polr2b (140372493): DNA-directed RNA polymerase II subunit RPB2 [K03010; EC 2.7.7.6]
- polr2c (140349467): DNA-directed RNA polymerase II subunit RPB3 [K03011]
- polr2d (140377032): DNA-directed RNA polymerase II subunit RPB4 [K03012]
- polr2eb (140353767): DNA-directed RNA polymerases I, II, and III subunit RPABC1 [K03013]
- polr2f (140358682): DNA-directed RNA polymerases I, II, and III subunit RPABC2 [K03014]
- polr2g (140352527): DNA-directed RNA polymerase II subunit RPB7 [K03015]
- polr2h (140353733): DNA-directed RNA polymerases I, II, and III subunit RPABC3 [K03016]
- polr2i (140371458): DNA-directed RNA polymerase II subunit RPB9 [K03017]
- gtf2h1 (140349571): transcription initiation factor TFIIH subunit 1 [K03141]
- gtf2h2 (140346366): transcription initiation factor TFIIH subunit 2 [K03142]
- gtf2h3 (140346917): transcription initiation factor TFIIH subunit 3 [K03143]
- gtf2h4 (140361905): transcription initiation factor TFIIH subunit 4 [K03144]
- pold3 (140355890): DNA polymerase delta subunit 3 [K03504]
- pold4 (140377556): DNA polymerase delta subunit 4 [K03505]
- pole4 (140353751): DNA polymerase epsilon subunit 4 [K03506; EC 2.7.7.7]
- rbx1 (140357743): E3 ubiquitin-protein ligase RBX1 [K03868; EC 2.3.2.32]
- 140367229: E3 ubiquitin-protein ligase RBX1 [K03868; EC 2.3.2.32]
- pcna (140347122): proliferating cell nuclear antigen [K04802]
- ccnh (140347505): cyclin H [K06634]
- 140360558: replication factor A1 [K07466]
- rpa1 (140380107): replication factor A1 [K07466]
- ercc8 (140347465): DNA excision repair protein ERCC-8 [K10570]
- cul4b (140350273): cullin 4 [K10609]
- cul4a (140380656): cullin 4 [K10609]
- ddb1 (140381776): DNA damage-binding protein 1 [K10610]
- 140361382: replication factor A2 [K10739]
- rpa2 (140373796): replication factor A2 [K10739]
- rpa3 (140361378): replication factor A3 [K10740]
- lig1 (140355934): DNA ligase 1 [K10747; EC 6.5.1.1, 6.5.1.6, 6.5.1.7]
- rfc1 (140377017): replication factor C subunit 1 [K10754]
- rfc4 (140353702): replication factor C subunit 2/4 [K10755]
- rfc2 (140353800): replication factor C subunit 2/4 [K10755]
- rfc5 (140347620): replication factor C subunit 3/5 [K10756]
- rfc3 (140360608): replication factor C subunit 3/5 [K10756]
- xpc (140363048): xeroderma pigmentosum group C-complementing protein [K10838]
- rad23aa (140358643): UV excision repair protein RAD23 [K10839]
- rad23b (140366934): UV excision repair protein RAD23 [K10839]
- cetn4 (140346683): centrin-2 [K10840]
- cetn2 (140353659): centrin-2 [K10840]
- 140364930: centrin-2 [K10840]
- ercc6 (140350755): DNA excision repair protein ERCC-6 [K10841]
- mnat1 (140371064): CDK-activating kinase assembly factor MAT1 [K10842]
- ercc3 (140381048): DNA excision repair protein ERCC-3 [K10843; EC 5.6.2.4]
- ercc2 (140372895): DNA excision repair protein ERCC-2 [K10844; EC 5.6.2.3]
- gtf2h5 (140358403): TFIIH basal transcription factor complex TTD-A subunit [K10845]
- ercc5 (140381769): DNA excision repair protein ERCC-5 [K10846]
- xpa (140378082): DNA-repair protein complementing XP-A cells [K10847]
- ercc4 (140368989): DNA excision repair protein ERCC-4 [K10848; EC 3.1.-.-]
- polr2m (140380686): DNA-directed RNA polymerase II subunit GRINL1A [K21987]
- uvssa (140350645): UV-stimulated scaffold protein A [K23720]
